Clusters of the STRING functional association network
Organism: Macaca mulatta

Mixed, incl. Bcl3/NF-kappaB2 complex, and Domain in DSRM or ZnF_C2H2 domain containing proteins: OR4Q2, STRBP, PIR, BCL3, ENSMMUP00000079854
Notch signaling pathway, and E2 domain of amyloid precursor protein: RBPJL, BACE1, ADAM17, NOTCH3, APP, MAML2, LFNG, NOTCH1, APLP2, JAG1, NOTCH4, DLL3, DLL1, MAML3, PSEN1, TNFRSF21, IDE, NCSTN, ECE2, MMEL1, NOTCH2, MFNG, RBPJ, HEY1, MAML1, HES5, RFNG, HEY2, DLL4, HES2, HEYL, APH1A, GSAP, TPPP, APH1B, JAG2, PSEN2, ADAM10, PSENEN
Notch signaling involved in heart development, and Positive regulation of transcription of Notch receptor target: RBPJL, NOTCH3, MAML2, NOTCH1, JAG1, NOTCH4, DLL3, DLL1, MAML3, NOTCH2, RBPJ, HEY1, MAML1, HES5, HEY2, DLL4, HEYL, JAG2
Notch ligand, N-terminal domain, and Positive regulation of transcription of Notch receptor target: RBPJL, NOTCH3, MAML2, NOTCH1, JAG1, DLL3, DLL1, MAML3, NOTCH2, RBPJ, MAML1, DLL4, JAG2
MamL-1 domain, and RBP-Jkappa, IPT domain: RBPJL, MAML2, MAML3, RBPJ, MAML1
Amyloid precursor protein catabolic process, and E2 domain of amyloid precursor protein: BACE1, ADAM17, APP, APLP2, PSEN1, TNFRSF21, IDE, NCSTN, ECE2, MMEL1, APH1A, APH1B, PSEN2, ADAM10, PSENEN
Amyloid-beta formation, and Presenilin, C-terminal: BACE1, APP, PSEN1, IDE, NCSTN, MMEL1, APH1A, APH1B, PSEN2, PSENEN
Gamma-secretase complex: PSEN1, NCSTN, APH1A, PSEN2, PSENEN
Mixed, incl. Membrane-spanning 4-domains subfamily A, and Regulation of aspartic-type endopeptidase activity involved in amyloid precursor protein catabolic process: MS4A10, CASS4, MS4A5, NME8, NYAP1, PPP1R35, MS4A6A, ABCA7, PICALM, MS4A4A, MS4A6E, FERMT2, CD33, MS4A18, BIN1, SORL1, FILIP1L, MS4A15, CD300C, LOC698152, RIN3, SLC16A8, ENSMMUP00000080414, TSC22D4
Mixed, incl. Regulation of aspartic-type endopeptidase activity involved in amyloid precursor protein catabolic process, and Membrane-spanning 4-domains subfamily A: CASS4, NME8, NYAP1, PPP1R35, MS4A6A, ABCA7, PICALM, MS4A4A, FERMT2, CD33, BIN1, SORL1, FILIP1L, CD300C, RIN3, SLC16A8, TSC22D4
Mixed, incl. Negative regulation of aspartic-type endopeptidase activity involved in amyloid precursor protein catabolic process, and Membrane bending: CASS4, NME8, ABCA7, PICALM, MS4A4A, FERMT2, CD33, BIN1, SORL1, RIN3
Mixed, incl. Lipid tube assembly, and His Kinase A (phosphoacceptor) domain: CASS4, NME8, FERMT2, BIN1, RIN3
Mixed, incl. Neuronal tyrosine-phosphorylated phosphoinositide-3-kinase adapter 1/2, and TSC-22 / Dip / Bun: NYAP1, PPP1R35, FILIP1L, SLC16A8, TSC22D4
Membrane-spanning 4-domains subfamily A, and Immunoglobulin complex, circulating: MS4A10, MS4A5, MS4A6E, MS4A18, MS4A15, LOC698152, ENSMMUP00000080414
SNAP receptor activity, and Sec1-like protein: STX16, VAMP7, YKT6, STX1B, RINT1, STX5, SEC22A, STX17, USE1, SNX15, SNAP23, BNIP1, VTI1B, STXBP1, STXBP5, SCFD2, VAMP3, STX11, SCFD1, STX18, SEC22C, VAMP4, NBAS, GOSR1, ZW10, NAPA, STX10, VAMP8, SYT1, STX19, STX2, NAPB, STX1A, RPS6KA3, BET1, RPS6KC1, NSF, STXBP2, SNAP29, SNAP25, STX8, TSNARE1, VAMP1, VAMP5, VTI1A, LOC114675575, STX6, STX3, STX7, SEC22B, GOSR2, NAPG, STX4
SNAP receptor activity, and NSF attachment protein: STX16, VAMP7, YKT6, STX1B, STX5, SEC22A, STX17, SNAP23, VTI1B, STXBP1, STXBP5, VAMP3, SCFD1, VAMP4, GOSR1, NAPA, STX10, VAMP8, SYT1, STX2, NAPB, STX1A, BET1, NSF, SNAP29, SNAP25, STX8, TSNARE1, VAMP1, VTI1A, STX6, STX3, STX7, SEC22B, GOSR2, NAPG, STX4
SNAP receptor activity: STX16, VAMP7, YKT6, STX5, STX17, SNAP23, VTI1B, SCFD1, VAMP4, GOSR1, NAPA, STX10, VAMP8, NAPB, BET1, NSF, SNAP29, STX8, TSNARE1, VTI1A, STX6, STX7, SEC22B, GOSR2, NAPG, STX4
SNAP receptor activity: STX16, VAMP7, YKT6, STX17, SNAP23, VTI1B, VAMP4, STX10, VAMP8, SNAP29, STX8, VTI1A, STX6, STX7, STX4
SNARE, and v-SNARE, coiled-coil homology domain: STX16, YKT6, VTI1B, VAMP4, STX8, VTI1A, STX6, STX7
Autophagosome membrane docking, and SNAP-25 domain: VAMP7, STX17, SNAP23, VAMP8, SNAP29, STX4
Mixed, incl. NSF attachment protein, and Vesicle fusion with Golgi apparatus: STX5, SCFD1, GOSR1, NAPA, NAPB, BET1, NSF, SEC22B, GOSR2, NAPG
Vesicle fusion with Golgi apparatus, and Longin domain: STX5, GOSR1, BET1, SEC22B, GOSR2
Mixed, incl. Exocytic insertion of neurotransmitter receptor to postsynaptic membrane, and Synaptobrevin/Vesicle-associated membrane protein: STX1B, STXBP1, STXBP5, VAMP3, SYT1, STX2, STX1A, SNAP25, VAMP1, STX3
Syntaxin N-terminal domain, and Synaptobrevin: STX1B, STXBP1, VAMP3, STX2, STX3
Mixed, incl. Dsl1/NZR complex, and Membrane fusion protein Use1: RINT1, USE1, SNX15, BNIP1, STX18, SEC22C, NBAS, ZW10, RPS6KC1, LOC114675575
Dsl1/NZR complex, and RPK118-like, kinase domain: RINT1, STX18, NBAS, ZW10, RPS6KC1
Retrograde transport at the Trans-Golgi-Network: COG7, VPS53, COG4, COG6, COG2, TMF1, RAB41, F6TW34_MACMU, VPS50, COG3, COG1, VPS54, VPS51, TGOLN2, RIC1, ARFRP1, COG5, VPS52, ENSMMUP00000070918, EIPR1, RGP1, SYS1-2
Golgi transport complex, and GARP complex: COG7, VPS53, COG4, COG6, COG2, TMF1, F6TW34_MACMU, VPS50, COG3, COG1, VPS54, VPS51, TGOLN2, COG5, VPS52, ENSMMUP00000070918, EIPR1
Golgi transport complex: COG6, COG2, F6TW34_MACMU, COG3, COG1, COG5
GARP complex: VPS53, VPS50, VPS54, VPS51, VPS52
Ric1-Rgp1 guanyl-nucleotide exchange factor complex, and Integral membrane protein SYS1-related: RAB41, RIC1, ARFRP1, RGP1, SYS1-2
Mixed, incl. COPI-coated vesicle membrane, and COPI-coated vesicle budding: COPB2, KDELR3, COPZ1, TMED7, TMED3, HYAL1, COPA, COPZ2, SURF4, COPE, ARL14, HYAL3, COPG1, TSGA13, ENSMMUP00000053024, TMED4, TMED10, ARCN1, ARF5, COPB1, ENSMMUP00000065718, TMED2, KDELR1, LOC715388, COPG2, SURF2, GBF1, TMED9, SURF1, ARFGAP1, ARFGAP3
COPI-coated vesicle membrane, and COPI-coated vesicle budding: COPB2, KDELR3, COPZ1, TMED7, TMED3, COPA, COPZ2, COPE, COPG1, TSGA13, TMED4, TMED10, ARCN1, ARF5, COPB1, ENSMMUP00000065718, TMED2, KDELR1, LOC715388, COPG2, GBF1, TMED9, ARFGAP1, ARFGAP3
COPI vesicle coat, and Endoplasmic reticulum-Golgi intermediate compartment organization: COPB2, COPZ1, COPA, COPZ2, COPE, COPG1, TSGA13, ARCN1, ARF5, COPB1, ENSMMUP00000065718, COPG2, GBF1, ARFGAP1, ARFGAP3
Proteasome assembly: PSMG4, F7EHY7_MACMU, PSMG1, PSMG3, POMP, PSMG2
COPI vesicle coat: COPB2, COPZ1, COPA, COPZ2, COPE, COPG1, TSGA13, ARCN1, COPB1, COPG2
Coatomer, WD associated region, and COPI-coated vesicle membrane: COPB2, COPA, COPE, ARCN1, COPB1
Transmembrane emp24 domain-containing protein: TMED7, TMED3, TMED4, TMED10, TMED2, TMED9
Mixed, incl. COPII-coated vesicle budding, and TRAPP complex: PREB, SEC16A, RABL6, TRAPPC10, SAR1A, TRAPPC3L, SEC24C, SEC23IP, SEC23B, LMAN1L, TRAPPC13, TRAPPC4, TRAPPC8, BAZ2A, SEC16B, RAB33B, TRAPPC6B, TRAPPC2, SEC24B, TRAPPC11, SEC24A, TRAPPC3, SEC24D, ENSMMUP00000054834, TBC1D14, ENSMMUP00000059706, MCFD2, TFG, RAB33A, SEC31A, LCA5L, LMAN2, SEC31B, CNIH4, ENSMMUP00000068605, TRAPPC9, SAR1B, ANKRD40, SEC23A, LMAN1, ANKRD40CL, TRAPPC12, TRAPPC1, TRAPPC5, EBP, TRAPPC2L, DDHD1
COPII vesicle coat, and COPII vesicle coating: PREB, SEC16A, SAR1A, SEC24C, SEC23IP, SEC23B, LMAN1L, SEC16B, SEC24B, SEC24A, SEC24D, ENSMMUP00000054834, MCFD2, TFG, SEC31A, SEC31B, SAR1B, ANKRD40, SEC23A, LMAN1, ANKRD40CL, DDHD1
